RNA processing > pre-mRNA splicing > U2-type-intron-specific major spliceosome > U2 small nuclear ribonucleoprotein particle (snRNP) > splicing factor 3B complex > component SF3B5
Trochodendron aralioides, MapMan bin assignment (PLAZA 5.0)

Identifier: 16.2.1.2.4.5
Parent bin: RNA processing > pre-mRNA splicing > U2-type-intron-specific major spliceosome > U2 small nuclear ribonucleoprotein particle (snRNP) > splicing factor 3B complex

Genes assigned to this bin (1):
- TAR365G0659
